One subsystem of EMBL GEMs Deinococcus puniceus DY1, a genome-scale metabolic model of Deinococcus puniceus DY1: 3 reactions and 4 genes.
The model file names no subsystems; reactions are grouped by the subsystem or pathway that their identifiers have in BiGG, VMH, KEGG or MetaCyc, so a group may be only a fragment of its pathway.

1. Glutamine synthetase, EC 6.3.1.2
   ATP + L-Glutamate + Ammonium => ADP + L-Glutamine + H+ + Phosphate  (cytosol)
   Genes: WP_064014296.1 or WP_064015849.1

2. Glutamate dehydrogenase  NAD, EC 1.4.1.4
   L-Glutamate + H2O + NAD+ => 2-Oxoglutarate + H+ + NADH + Ammonium  (cytosol)
   Genes: WP_064015415.1 or WP_064015416.1

3. Glutamate dehydrogenase (NADP), EC 1.4.1.4
   L-Glutamate + H2O + NADP+ <=> 2-Oxoglutarate + H+ + NADPH + Ammonium  (cytosol)
   Genes: WP_064015416.1

Genes: WP_064014296.1, WP_064015849.1, WP_064015415.1, WP_064015416.1

Subsystem: Glutamate metabolism